Proline biosynthesis in Gardnerella vaginalis ATCC 14019

Genome GCF_000159155.2 (Actinomycetota); 3 of 4 orthologous groups present.

- ProB, Glutamate 5-kinase (COG0263; EC 2.7.2.11): HMPREF0421_RS01585 (WP_004118343.1, 381 aa)
  L-glutamate + ATP = L-glutamyl 5-phosphate + ADP
- ProA, Gamma-glutamyl phosphate reductase (COG0014; EC 1.2.1.41): HMPREF0421_RS04225 (WP_013399610.1, 452 aa)
  L-glutamate 5-semialdehyde + phosphate + NADP(+) = L-glutamyl 5-phosphate + NADPH + H(+)
- ProC, Pyrroline-5-carboxylate reductase (COG0345; EC 1.5.1.2): HMPREF0421_RS03435 (WP_009994145.1, 267 aa)
  (1) L-proline + NAD(+) = (S)-1-pyrroline-5-carboxylate + NADH + 2 H(+). (2) L-proline + NADP(+) = (S)-1-pyrroline-5-carboxylate + NADPH + 2 H(+)
Not found in this genome: OCDMu (COG2423)
